Organism: Punica granatum
Source: MapMan bin assignment (PLAZA 5.0)

Genes assigned to this bin (1):
- PGR135G0001

MapMan bin: Protein translocation > nucleus > nucleocytoplasmic transport > cargo receptor activities > import karyopherin (SAD2/EMA1)
Identifier: 23.5.1.2.8
Parent bin: Protein translocation > nucleus > nucleocytoplasmic transport > cargo receptor activities
